pyrimidine deoxyribonucleosides degradation in Paragemmobacter aquarius
Subsystem of Gemmobacter-aquarius (paromita98/RECONSTRUCTION-OF-GENOME-SCALE-METABOLIC-MODEL), a genome-scale metabolic model of Paragemmobacter aquarius. It holds 12 reactions and 2 genes.

1. thymidine:phosphate deoxy-alpha-D-ribosyltransferase (rxn01146_c0), EC 2.4.2.2, 2.4.2.4
   Phosphate + Thymidine ⇌ Thymine + deoxyribose-1-phosphate  (cytosol)
   Genes: NZ_CP028918_1_2768759_2767578
   KEGG R01570; MetaNetX MNXR104887

2. Deoxyguanosine:orthophosphate ribosyltransferase (rxn01446_c0), EC 2.4.2.2, 2.4.2.4
   Phosphate + Deoxyguanosine ⇌ Guanine + deoxyribose-1-phosphate  (cytosol)
   Genes: NZ_CP028918_1_2702678_2703361 or NZ_CP028918_1_2768759_2767578
   KEGG R01969; MetaNetX MNXR103346

3. deoxyuridine:orthophosphate 2-deoxy-D-ribosyltransferase (rxn01799_c0), EC 2.4.2.2, 2.4.2.4
   Phosphate + Deoxyuridine ⇌ Uracil + deoxyribose-1-phosphate  (cytosol)
   Genes: NZ_CP028918_1_2702678_2703361 or NZ_CP028918_1_2768759_2767578
   KEGG R02484; MetaNetX MNXR97818

4. Uridine:phosphate alpha-D-ribosyltransferase (rxn01366_c0), EC 2.4.2.2, 2.4.2.3
   Phosphate + Uridine ⇌ Uracil + Ribose 1-phosphate  (cytosol)
   Genes: NZ_CP028918_1_2768759_2767578
   KEGG R01876; MetaNetX MNXR103377

5. Cytidine:orthophosphate alpha-D-ribosyltransferase (rxn01648_c0), EC 2.4.2.3, 2.4.2.2
   Phosphate + Cytidine ⇌ Ribose 1-phosphate + Cytosine  (cytosol)
   Genes: NZ_CP028918_1_2768759_2767578
   KEGG R02296; MetaNetX MNXR103376

6. Deoxyinosine:orthophosphate ribosyltransferase (rxn01985_c0), EC 2.4.2.2, 2.4.2.4
   Phosphate + Deoxyinosine ⇌ HYXN + deoxyribose-1-phosphate  (cytosol)
   Genes: NZ_CP028918_1_2702678_2703361 or NZ_CP028918_1_2768759_2767578
   KEGG R02748; MetaNetX MNXR103348

7. 5-fluorodeoxyuridine:phosphate deoxy-alpha-D-ribosyltransferase (rxn11758_c0), EC 2.4.2.2, 2.4.2.4
   deoxyribose-1-phosphate + 5-FU ⇌ Phosphate + Floxuridine  (cytosol)
   Genes: NZ_CP028918_1_2768759_2767578
   KEGG R08230; MetaNetX MNXR111791

8. Cytidine aminohydrolase (rxn01368_c0), EC 3.5.4.5, 3.5.4.14
   H2O + H+ + Cytidine → NH3 + Uridine  (cytosol)
   KEGG R01878; MetaNetX MNXR97039

9. Pyrimidine-nucleoside:orthophosphate alpha-D-ribosyltransferase (rxn01650_c0), EC 2.4.2.3, 2.4.2.2
   Phosphate + N-D-Ribosylpyrimidine → H+ + Ribose 1-phosphate + Pyrimidine  (cytosol)
   Genes: NZ_CP028918_1_2768759_2767578
   KEGG R02298; MetaNetX MNXR107431

10. Deoxycytidine aminohydrolase (rxn01800_c0), EC 3.5.4.5, 3.5.4.14
   H2O + H+ + Deoxycytidine → NH3 + Deoxyuridine  (cytosol)
   KEGG R02485; MetaNetX MNXR97207

11. 5'-deoxy-5-fluorocytidine aminohydrolase (rxn11749_c0), EC 3.5.4.5, 3.5.4.14
   H2O + H+ + 5'-Deoxy-5-fluorocytidine → NH3 + Doxifluridine  (cytosol)
   KEGG R08221; MetaNetX MNXR111785

12. 5'-deoxy-5-fluorouridine:phosphate deoxy-alpha-D-ribosyltransferase (rxn11750_c0), EC 2.4.2.2, 2.4.2.4
   Phosphate + Doxifluridine ⇌ 5-FU + 5-Deoxyribose-1-phosphate  (cytosol)
   Genes: NZ_CP028918_1_2768759_2767578
   KEGG R08222; MetaNetX MNXR111786

Genes: NZ_CP028918_1_2768759_2767578, NZ_CP028918_1_2702678_2703361